Organism: Triticum timopheevii subsp. timopheevii

Inferred computationally, by protein orthology, from the curated rice pathway; names of forms and residue numbers follow that pathway's proteins.

Steps (the source gives no order; links and order are inferred where one step's product is used by another):

Step 1. aspartate kinase plastidic
L-Asp + ATP -> 4-Phospho-L-aspartate + ADP
Compartment: plastid stroma
Catalyst: aspartate kinase, aspartate kinase activity (EC 2.7.2.4)
Where:
  L-Asp = L-aspartate(1-)
  4-Phospho-L-aspartate = 4-phospho-L-aspartic acid
  aspartate kinase = any of Homologues of aspartokinase (LOC_OS03G63330.1), Homologues of aspartokinase 3 (LOC_OS01G70300.1), Homologues of bifunctional aspartokinase/homoserine dehydrogenase (LOC_OS09G12290.1)
  Homologues of aspartokinase (LOC_OS03G63330.1) = any of Tritim_EIv0.3_0765720, Tritim_EIv0.3_1156760
  Homologues of aspartokinase 3 (LOC_OS01G70300.1) = any of Tritim_EIv0.3_0652960, Tritim_EIv0.3_0549160
  Homologues of bifunctional aspartokinase/homoserine dehydrogenase (LOC_OS09G12290.1) = any of Tritim_EIv0.3_1078380, Tritim_EIv0.3_0956320
Followed by: step 2

Step 2. aspartate-semialdehyde dehydrogenase plastidic
4-Phospho-L-aspartate + NADPH + H+ -> L-Aspartate 4-semialdehyde + NADP+ + Pi
Compartment: plastid stroma
Catalyst: Homologues of semialdehyde dehydrogenase (LOC_OS03G55280.1), aspartate-semialdehyde dehydrogenase (NADP+) activity (EC 1.2.1.11)
Where:
  L-Aspartate 4-semialdehyde = L-aspartic 4-semialdehyde
  Homologues of semialdehyde dehydrogenase (LOC_OS03G55280.1) = any of Tritim_EIv0.3_1126460, Tritim_EIv0.3_1000590
Follows, from another pathway: aspartate kinase
Followed by: step 3

Step 3. dihydrodipicolinate synthase plastidic
L-Aspartate 4-semialdehyde + PYR -> 2,3-Dihydrodipicolinate + 2 H2O
Compartment: plastid stroma
Catalyst: Homologues of dihydrodipicolinate synthase (LOC_OS04G18200.1), amine-lyase activity (EC 4.3.3)
Where:
  PYR = pyruvate
  2,3-Dihydrodipicolinate = (S)-2,3-dihydrodipicolinic acid
  Homologues of dihydrodipicolinate synthase (LOC_OS04G18200.1) = any of Tritim_EIv0.3_0297510, Tritim_EIv0.3_0432630, Tritim_EIv0.3_0408470, Tritim_EIv0.3_0276010
Followed by: step 4

Step 4. dihydrodipicolinate reductase plastidic
2,3-Dihydrodipicolinate + H+ + NAD(P)H -> L-2,3,4,5-Tetrahydrodipicolinate + NAD(P)+
Compartment: plastid stroma
Catalyst: dihydrodipicolinate reductase, 4-hydroxy-tetrahydrodipicolinate reductase activity (EC 1.17.1.8)
Where:
  NAD(P)H = any of NADH, NADPH
  L-2,3,4,5-Tetrahydrodipicolinate = (S)-2,3,4,5-tetrahydrodipicolinate(2-)
  NAD(P)+ = any of NAD+, NADP+
  dihydrodipicolinate reductase = any of Homologues of dihydrodipicolinate reductase (LOC_OS02G24020.1), Homologues of dihydrodipicolinate reductase (LOC_OS03G02570.1), Homologues of dihydrodipicolinate reductase (LOC_OS03G14120.1)
  Homologues of dihydrodipicolinate reductase (LOC_OS02G24020.1) = any of Tritim_EIv0.3_0022050, Tritim_EIv0.3_1190450
  Homologues of dihydrodipicolinate reductase (LOC_OS03G02570.1) = any of Tritim_EIv0.3_0907350, Tritim_EIv0.3_1024600
  Homologues of dihydrodipicolinate reductase (LOC_OS03G14120.1) = any of Tritim_EIv0.3_0876740, Tritim_EIv0.3_0741890
Follows, from another pathway: dihydrodipicolinate synthase
Followed by: step 5

Step 5. diaminopimelate aminotransferase plastidic
L-2,3,4,5-Tetrahydrodipicolinate + L-Glu + H2O -> LL-2,6-Diaminopimelate + 2OG
Compartment: plastid stroma
Catalyst: diaminopimelate aminotransferase, transaminase activity (EC 2.6.1)
Where:
  L-Glu = L-glutamate(1-)
  LL-2,6-Diaminopimelate = LL-2,6-diaminopimelic acid
  2OG = 2-oxoglutarate(2-)
  diaminopimelate aminotransferase = any of Homologues of Aminotransferase (LOC_Os03g09910), Homologues of diaminopimelate aminotransferase (LOC_Os03g18810)
  Homologues of Aminotransferase (LOC_Os03g09910) = any of Tritim_EIv0.3_0748700, Tritim_EIv0.3_0884500
  Homologues of diaminopimelate aminotransferase (LOC_Os03g18810) = any of Tritim_EIv0.3_0869580, Tritim_EIv0.3_0734550, Tritim_EIv0.3_1472330, Tritim_EIv0.3_1611950
Follows, from another pathway: dihydrodipicolinate reductase

Step 6. diaminopimelate decarboxylase plastidic
H+ + meso-diaminopimelate -> CO2 + L-Lys
Compartment: plastid stroma
Catalyst: Homologues of pyridoxal-dependent decarboxylase protein (LOC_OS02G24354.1), diaminopimelate decarboxylase activity (EC 4.1.1.20)
Where:
  meso-diaminopimelate = meso-2,6-diaminopimelic acid
  L-Lys = L-lysinium(1+)
  Homologues of pyridoxal-dependent decarboxylase protein (LOC_OS02G24354.1) = any of Tritim_EIv0.3_1293270, Tritim_EIv0.3_0822560

Members (26): Tritim_EIv0.3_0022050, Tritim_EIv0.3_0276010, Tritim_EIv0.3_0297510, Tritim_EIv0.3_0408470, Tritim_EIv0.3_0432630, Tritim_EIv0.3_0549160, Tritim_EIv0.3_0652960, Tritim_EIv0.3_0734550, Tritim_EIv0.3_0741890, Tritim_EIv0.3_0748700, Tritim_EIv0.3_0765720, Tritim_EIv0.3_0822560, Tritim_EIv0.3_0869580, Tritim_EIv0.3_0876740, Tritim_EIv0.3_0884500, Tritim_EIv0.3_0907350, Tritim_EIv0.3_0956320, Tritim_EIv0.3_1000590, Tritim_EIv0.3_1024600, Tritim_EIv0.3_1078380, Tritim_EIv0.3_1126460, Tritim_EIv0.3_1156760, Tritim_EIv0.3_1190450, Tritim_EIv0.3_1293270, Tritim_EIv0.3_1472330, Tritim_EIv0.3_1611950

Pathway: Lysine biosynthesis VI
Plant Reactome R-TTI-1119419; GO: obsolete L-lysine biosynthetic process via diaminopimelate (GO:0009089)

Parent pathway: Amino acid biosynthesis